# Purine metabolism - Sulfurihydrogenibium sp. YO3AOP1
KEGG pathway sul00230
Organism: Sulfurihydrogenibium sp. YO3AOP1 (Prokaryotes > Bacteria > Aquificota > Sulfurihydrogenibium)
Genes are placed on KEGG's reference pathway by orthology. The organism may not use every step.
Class: Metabolism > Nucleotide metabolism

De novo purine biosynthesis, PRPP + glutamine => IMP (module M00048, complete in this genome):
(1) 5-Phospho-alpha-D-ribose 1-diphosphate + L-Glutamine => 5-Phosphoribosylamine. 5-Phosphoribosylamine + Diphosphate + L-Glutamate <=> L-Glutamine + 5-Phospho-alpha-D-ribose 1-diphosphate + H2O (R01072, EC 2.4.2.14). Catalysed by amidophosphoribosyltransferase: SYO3AOP1_1102.
(2) 5-Phosphoribosylamine => 5'-Phosphoribosylglycinamide. ATP + 5-Phosphoribosylamine + Glycine <=> ADP + Orthophosphate + 5'-Phosphoribosylglycinamide (R04144, EC 6.3.4.13). Catalysed by phosphoribosylamine---glycine ligase: SYO3AOP1_0555.
(3) 5'-Phosphoribosylglycinamide => 5'-Phosphoribosyl-N-formylglycinamide. 10-Formyltetrahydrofolate + 5'-Phosphoribosylglycinamide <=> Tetrahydrofolate + 5'-Phosphoribosyl-N-formylglycinamide (R04325, EC 2.1.2.2). Catalysed by phosphoribosylglycinamide formyltransferase 1: SYO3AOP1_0643. Alternatively: Formate + ATP + 5'-Phosphoribosylglycinamide <=> ADP + Orthophosphate + 5'-Phosphoribosyl-N-formylglycinamide (R06974, EC 6.3.1.21). Catalysed by phosphoribosylglycinamide formyltransferase 2: SYO3AOP1_1578.
(4) 5'-Phosphoribosyl-N-formylglycinamide => 2-(Formamido)-N1-(5'-phosphoribosyl)acetamidine. ATP + 5'-Phosphoribosyl-N-formylglycinamide + L-Glutamine + H2O <=> ADP + Orthophosphate + 2-(Formamido)-N1-(5'-phosphoribosyl)acetamidine + L-Glutamate (R04463, EC 6.3.5.3). Catalysed by phosphoribosylformylglycinamidine synthase subunit PurS: SYO3AOP1_1733; phosphoribosylformylglycinamidine synthase subunit PurQ / glutaminase: SYO3AOP1_1734; phosphoribosylformylglycinamidine synthase subunit PurL: SYO3AOP1_0028.
(5) 2-(Formamido)-N1-(5'-phosphoribosyl)acetamidine => Aminoimidazole ribotide. ATP + 2-(Formamido)-N1-(5'-phosphoribosyl)acetamidine <=> ADP + Orthophosphate + Aminoimidazole ribotide (R04208, EC 6.3.3.1). Catalysed by phosphoribosylformylglycinamidine cyclo-ligase: SYO3AOP1_0644.
(6) Aminoimidazole ribotide => 5-Carboxyamino-1-(5-phospho-D-ribosyl)imidazole. ATP + Aminoimidazole ribotide + HCO3- <=> ADP + Orthophosphate + 5-Carboxyamino-1-(5-phospho-D-ribosyl)imidazole (R07404, EC 6.3.4.18). Catalysed by 5-(carboxyamino)imidazole ribonucleotide synthase: SYO3AOP1_0635.
(7) 5-Carboxyamino-1-(5-phospho-D-ribosyl)imidazole <=> 1-(5-Phospho-D-ribosyl)-5-amino-4-imidazolecarboxylate (R07405, EC 5.4.99.18). Catalysed by 5-(carboxyamino)imidazole ribonucleotide mutase: SYO3AOP1_0636.
(8) 1-(5-Phospho-D-ribosyl)-5-amino-4-imidazolecarboxylate <=> 1-(5'-Phosphoribosyl)-5-amino-4-(N-succinocarboxamide)-imidazole. ATP + 1-(5-Phospho-D-ribosyl)-5-amino-4-imidazolecarboxylate + L-Aspartate <=> ADP + Orthophosphate + 1-(5'-Phosphoribosyl)-5-amino-4-(N-succinocarboxamide)-imidazole (R04591, EC 6.3.2.6). Catalysed by phosphoribosylaminoimidazole-succinocarboxamide synthase: SYO3AOP1_0856.
(9) 1-(5'-Phosphoribosyl)-5-amino-4-(N-succinocarboxamide)-imidazole <=> 1-(5'-Phosphoribosyl)-5-amino-4-imidazolecarboxamide. 1-(5'-Phosphoribosyl)-5-amino-4-(N-succinocarboxamide)-imidazole <=> Fumarate + 1-(5'-Phosphoribosyl)-5-amino-4-imidazolecarboxamide (R04559, EC 4.3.2.2). Catalysed by adenylosuccinate lyase: SYO3AOP1_0819.
(10) 1-(5'-Phosphoribosyl)-5-amino-4-imidazolecarboxamide => 1-(5'-Phosphoribosyl)-5-formamido-4-imidazolecarboxamide. 10-Formyltetrahydrofolate + 1-(5'-Phosphoribosyl)-5-amino-4-imidazolecarboxamide <=> Tetrahydrofolate + 1-(5'-Phosphoribosyl)-5-formamido-4-imidazolecarboxamide (R04560, EC 2.1.2.3). Catalysed by phosphoribosylaminoimidazolecarboxamide formyltransferase / IMP cyclohydrolase: SYO3AOP1_1066.
(11) 1-(5'-Phosphoribosyl)-5-formamido-4-imidazolecarboxamide <=> IMP. IMP + H2O <=> 1-(5'-Phosphoribosyl)-5-formamido-4-imidazolecarboxamide (R01127, EC 3.5.4.10). Catalysed by phosphoribosylaminoimidazolecarboxamide formyltransferase / IMP cyclohydrolase: SYO3AOP1_1066.

Guanine ribonucleotide biosynthesis, IMP => GDP,GTP (module M00050, complete in this genome):
(1) IMP => Xanthosine 5'-phosphate. IMP + NAD+ + H2O <=> Xanthosine 5'-phosphate + NADH + H+ (R01130, EC 1.1.1.205). Catalysed by IMP dehydrogenase: SYO3AOP1_0805.
(2) Xanthosine 5'-phosphate => GMP. ATP + Xanthosine 5'-phosphate + Ammonia <=> AMP + Diphosphate + GMP (R01230, EC 6.3.5.2). Catalysed by GMP synthase (glutamine-hydrolysing): SYO3AOP1_1628. Alternatively: ATP + Xanthosine 5'-phosphate + L-Glutamine + H2O <=> AMP + Diphosphate + GMP + L-Glutamate (R01231, EC 6.3.5.2). Catalysed by GMP synthase (glutamine-hydrolysing): SYO3AOP1_1628.
(3) GMP <=> GDP. ATP + GMP <=> ADP + GDP (R00332, EC 2.7.4.8). Catalysed by guanylate kinase: SYO3AOP1_0874.
(4) GDP <=> GTP. ATP + GDP <=> ADP + GTP (R00330, EC 2.7.4.6). Catalysed by nucleoside-diphosphate kinase: SYO3AOP1_0074.

Adenine ribonucleotide biosynthesis, IMP => ADP,ATP (module M00049, complete in this genome):
(1) IMP => N6-(1,2-Dicarboxyethyl)-AMP. GTP + IMP + L-Aspartate <=> GDP + Orthophosphate + N6-(1,2-Dicarboxyethyl)-AMP (R01135, EC 6.3.4.4). Catalysed by adenylosuccinate synthase: SYO3AOP1_0524.
(2) N6-(1,2-Dicarboxyethyl)-AMP => AMP. N6-(1,2-Dicarboxyethyl)-AMP <=> Fumarate + AMP (R01083, EC 4.3.2.2). Catalysed by adenylosuccinate lyase: SYO3AOP1_0819.
(3) AMP <=> ADP. ATP + AMP <=> 2 ADP (R00127, EC 2.7.4.3). Catalysed by adenylate kinase: SYO3AOP1_0270.
(4) ADP <=> ATP. ATP + NDP <=> ADP + Nucleoside triphosphate (R00331, EC 2.7.4.6). Catalysed by nucleoside-diphosphate kinase: SYO3AOP1_0074.

Deoxyribonucleotide biosynthesis, ADP/GDP/CDP/UDP => dATP/dGTP/dCTP/dUTP (module M00053, complete in this genome):
(1) ADP => dADP. dADP + Thioredoxin disulfide + H2O <=> Thioredoxin + ADP (R02017, EC 1.17.4.1). Catalysed by ribonucleoside-diphosphate reductase alpha chain: SYO3AOP1_0436; ribonucleoside-diphosphate reductase beta chain: SYO3AOP1_0437.
(2) dADP <=> dATP. ATP + dADP <=> ADP + dATP (R01137, EC 2.7.4.6). Catalysed by nucleoside-diphosphate kinase: SYO3AOP1_0074.
(3) New starting compound: GDP => dGDP. dGDP + Thioredoxin disulfide + H2O <=> GDP + Thioredoxin (R02019, EC 1.17.4.1). Catalysed by ribonucleoside-diphosphate reductase alpha chain: SYO3AOP1_0436; ribonucleoside-diphosphate reductase beta chain: SYO3AOP1_0437.
(4) dGDP <=> dGTP. ATP + dGDP <=> ADP + dGTP (R01857, EC 2.7.4.6). Catalysed by nucleoside-diphosphate kinase: SYO3AOP1_0074.
(5) New starting compound: CDP => dCDP. dCDP + Thioredoxin disulfide + H2O <=> Thioredoxin + CDP (R02024, EC 1.17.4.1). Catalysed by ribonucleoside-diphosphate reductase alpha chain: SYO3AOP1_0436; ribonucleoside-diphosphate reductase beta chain: SYO3AOP1_0437.
(6) dCDP => dCTP. ATP + dCDP <=> ADP + dCTP (R02326, EC 2.7.4.6). Catalysed by nucleoside-diphosphate kinase: SYO3AOP1_0074.
(7) New starting compound: UDP => dUDP. dUDP + Thioredoxin disulfide + H2O <=> Thioredoxin + UDP (R02018, EC 1.17.4.1). Catalysed by ribonucleoside-diphosphate reductase alpha chain: SYO3AOP1_0436; ribonucleoside-diphosphate reductase beta chain: SYO3AOP1_0437.
(8) dUDP => dUTP. ATP + dUDP <=> ADP + dUTP (R02331, EC 2.7.4.6). Catalysed by nucleoside-diphosphate kinase: SYO3AOP1_0074.

Adenine ribonucleotide degradation, AMP => Urate (module M00958, partly present):
(1) AMP => IMP. Reaction R00181. No gene is listed for this step.
(2) IMP => Inosine. IMP + H2O <=> Inosine + Orthophosphate (R01126, EC 3.1.3.5). Catalysed by 5'/3'-nucleotidase: SYO3AOP1_1245.
(3) From the substrate of step 1: AMP => Adenosine. AMP + H2O <=> Adenosine + Orthophosphate (R00183, EC 3.1.3.5). Catalysed by 5'/3'-nucleotidase: SYO3AOP1_1245.
(4) Adenosine => Inosine. Adenosine + H2O <=> Inosine + Ammonia (R01560, EC 3.5.4.4). Catalysed by purine-nucleoside/S-methyl-5'-thioadenosine phosphorylase / adenosine deaminase: SYO3AOP1_1452.
(5) Inosine <=> Hypoxanthine. Inosine + Orthophosphate <=> Hypoxanthine + alpha-D-Ribose 1-phosphate (R01863, EC 2.4.2.1). Catalysed by purine-nucleoside/S-methyl-5'-thioadenosine phosphorylase / adenosine deaminase: SYO3AOP1_1452.
(6) Hypoxanthine => Xanthine. Reaction R01768 or R01769. No gene is listed for this step.
(7) Xanthine => Urate. Reaction R02103 or R02107. No gene is listed for this step.

Guanine ribonucleotide degradation, GMP => Urate (module M00959, partly present):
(1) GMP => Guanosine. GMP + H2O <=> Guanosine + Orthophosphate (R01227, EC 3.1.3.5). Catalysed by 5'/3'-nucleotidase: SYO3AOP1_1245.
(2) Guanosine <=> Guanine. Guanosine + Orthophosphate <=> Guanine + alpha-D-Ribose 1-phosphate (R02147, EC 2.4.2.1). Catalysed by purine-nucleoside/S-methyl-5'-thioadenosine phosphorylase / adenosine deaminase: SYO3AOP1_1452.
(3) Guanine => Xanthine. Reaction R01676. No gene is listed for this step.
(4) Xanthine => Urate. Reaction R02103 or R02107. No gene is listed for this step.

Further reactions:
  D-Ribose 5-phosphate => 5-Phospho-alpha-D-ribose 1-diphosphate. ATP + D-Ribose 5-phosphate <=> AMP + 5-Phospho-alpha-D-ribose 1-diphosphate (R01049, EC 2.7.6.1). Catalysed by ribose-phosphate pyrophosphokinase: SYO3AOP1_0239.
  Hypoxanthine => IMP. IMP + Diphosphate <=> Hypoxanthine + 5-Phospho-alpha-D-ribose 1-diphosphate (R01132, EC 2.4.2.8). Catalysed by hypoxanthine phosphoribosyltransferase: SYO3AOP1_1764.
  dAMP <=> dADP. ATP + dAMP <=> ADP + dADP (R01547, EC 2.7.4.3). Catalysed by adenylate kinase: SYO3AOP1_0270.
  dAMP <=> Deoxyadenosine. dAMP + H2O <=> Deoxyadenosine + Orthophosphate (R02088, EC 3.1.3.5). Catalysed by 5'/3'-nucleotidase: SYO3AOP1_1245.
  Adenosine <=> Adenine. Adenosine + Orthophosphate <=> Adenine + alpha-D-Ribose 1-phosphate (R01561, EC 2.4.2.1). Catalysed by purine-nucleoside/S-methyl-5'-thioadenosine phosphorylase / adenosine deaminase: SYO3AOP1_1452.
  Xanthine => Xanthosine 5'-phosphate. Xanthosine 5'-phosphate + Diphosphate <=> Xanthine + 5-Phospho-alpha-D-ribose 1-diphosphate (R02142, EC 2.4.2.8). Catalysed by hypoxanthine phosphoribosyltransferase: SYO3AOP1_1764.
  Xanthosine 5'-phosphate => Xanthosine. Xanthosine 5'-phosphate + H2O <=> Xanthosine + Orthophosphate (R02719, EC 3.1.3.5). Catalysed by 5'/3'-nucleotidase: SYO3AOP1_1245.
  ADP => P1,P4-Bis(5'-adenosyl)tetraphosphate. ADP + ATP <=> Orthophosphate + P1,P4-Bis(5'-adenosyl)tetraphosphate (R00126, EC 2.7.7.53). Catalysed by ATP adenylyltransferase: SYO3AOP1_1191.
  ATP => dATP. ATP + Formate <=> dATP + CO2 + H2O (R11634, EC 1.1.98.6). Catalysed by ribonucleoside-triphosphate reductase (formate): SYO3AOP1_0454, SYO3AOP1_1315.
  Guanine => GMP. GMP + Diphosphate <=> Guanine + 5-Phospho-alpha-D-ribose 1-diphosphate (R01229, EC 2.4.2.8). Catalysed by hypoxanthine phosphoribosyltransferase: SYO3AOP1_1764.
  dGTP => dGMP. dGTP + H2O <=> dGMP + Diphosphate (R01855, EC 3.6.1.-). Catalysed by XTP/dITP diphosphohydrolase: SYO3AOP1_0682.
  dGMP <=> Deoxyguanosine. dGMP + H2O <=> Deoxyguanosine + Orthophosphate (R01968, EC 3.1.3.5). Catalysed by 5'/3'-nucleotidase: SYO3AOP1_1245.
  dGMP <=> dGDP. ATP + dGMP <=> ADP + dGDP (R02090, EC 2.7.4.8). Catalysed by guanylate kinase: SYO3AOP1_0874.
  N6-Succino-2-amino-2'-deoxyadenylate => dZMP. N6-Succino-2-amino-2'-deoxyadenylate <=> dZMP + Fumarate (R12851, EC 4.3.2.2). Catalysed by adenylosuccinate lyase: SYO3AOP1_0819.
  dZMP => dZDP. dZMP + ATP <=> dZDP + ADP (R12852, EC 2.7.4.8). Catalysed by guanylate kinase: SYO3AOP1_0874.
  dZDP => dZTP. dZDP + ATP <=> dZTP + ADP (R12853, EC 2.7.4.6). Catalysed by nucleoside-diphosphate kinase: SYO3AOP1_0074.
  dGTP => Deoxyguanosine. dGTP + H2O <=> Deoxyguanosine + Triphosphate (R01856, EC 3.1.5.1). Catalysed by dGTPase: SYO3AOP1_0688.
  GTP => Guanosine 3'-diphosphate 5'-triphosphate. ATP + GTP <=> AMP + Guanosine 3'-diphosphate 5'-triphosphate (R00429, EC 2.7.6.5). Catalysed by GTP diphosphokinase / guanosine-3',5'-bis(diphosphate) 3'-diphosphatase: SYO3AOP1_0616.
  Guanosine 3'-diphosphate 5'-triphosphate <=> Guanosine 3',5'-bis(diphosphate). Guanosine 3'-diphosphate 5'-triphosphate + H2O <=> Guanosine 3',5'-bis(diphosphate) + Orthophosphate (R03409, EC 3.6.1.11, 3.6.1.40). Catalysed by exopolyphosphatase / guanosine-5'-triphosphate,3'-diphosphate pyrophosphatase: SYO3AOP1_0810.
  Guanosine 3',5'-bis(diphosphate) <=> GDP. Guanosine 3',5'-bis(diphosphate) + H2O <=> GDP + Diphosphate (R00336, EC 3.1.7.2). Catalysed by GTP diphosphokinase / guanosine-3',5'-bis(diphosphate) 3'-diphosphatase: SYO3AOP1_0616.
  GTP => dGTP. GTP + Formate <=> dGTP + CO2 + H2O (R11633, EC 1.1.98.6). Catalysed by ribonucleoside-triphosphate reductase (formate): SYO3AOP1_0454, SYO3AOP1_1315.
  IDP <=> ITP. ATP + IDP <=> ADP + ITP (R00722, EC 2.7.4.6). Catalysed by nucleoside-diphosphate kinase: SYO3AOP1_0074.
  ITP => IMP. ITP + H2O <=> IMP + Diphosphate (R00720, EC 3.6.1.66). Catalysed by XTP/dITP diphosphohydrolase: SYO3AOP1_0682.
  XTP => Xanthosine 5'-phosphate. XTP + H2O <=> Xanthosine 5'-phosphate + Diphosphate (R02720, EC 3.6.1.66). Catalysed by XTP/dITP diphosphohydrolase: SYO3AOP1_0682.
  dIDP <=> dITP. ATP + dIDP <=> ADP + dITP (R03530, EC 2.7.4.6). Catalysed by nucleoside-diphosphate kinase: SYO3AOP1_0074.
  dITP => 2'-Deoxyinosine 5'-phosphate. dITP + H2O <=> 2'-Deoxyinosine 5'-phosphate + Diphosphate (R03531, EC 3.6.1.66). Catalysed by XTP/dITP diphosphohydrolase: SYO3AOP1_0682.
  2',3'-Cyclic AMP => 3'-AMP. 2',3'-Cyclic AMP + H2O <=> 3'-AMP (R03537, EC 3.1.4.16). Catalysed by 2',3'-cyclic-nucleotide 2'-phosphodiesterase: SYO3AOP1_0797.
  3'-AMP => Adenosine. 3'-AMP + H2O <=> Adenosine + Orthophosphate (R01562, EC 3.1.3.6). Catalysed by 5'/3'-nucleotidase: SYO3AOP1_1245.
  2',3'-Cyclic GMP => Guanosine 3'-phosphate. 2',3'-Cyclic GMP + H2O <=> Guanosine 3'-phosphate (R05135, EC 3.1.4.16). Catalysed by 2',3'-cyclic-nucleotide 2'-phosphodiesterase: SYO3AOP1_0797.
  Guanosine 3'-phosphate => Guanosine. Guanosine 3'-phosphate + H2O <=> Guanosine + Orthophosphate (R02148, EC 3.1.3.6). Catalysed by 5'/3'-nucleotidase: SYO3AOP1_1245.
  Adenylyl sulfate => P1,P4-Bis(5'-adenosyl)tetraphosphate. Adenylyl sulfate + ATP <=> Sulfate + P1,P4-Bis(5'-adenosyl)tetraphosphate (R01618, EC 2.7.7.53). Catalysed by ATP adenylyltransferase: SYO3AOP1_1191.

Modules complete in this genome:
  De novo purine biosynthesis, PRPP + glutamine => IMP (M00048)
  Adenine ribonucleotide biosynthesis, IMP => ADP,ATP (M00049)
  Guanine ribonucleotide biosynthesis, IMP => GDP,GTP (M00050)
  Deoxyribonucleotide biosynthesis, ADP/GDP/CDP/UDP => dATP/dGTP/dCTP/dUTP (M00053)
  PRPP biosynthesis, ribose-5P => PRPP (M00005)
